One subsystem of AGORA2 Escherichia coli 536A, a genome-scale metabolic model of Escherichia coli 536A, version 2.01: 37 reactions and 31 genes.

reaction | equation | compartment | EC | gene rule | PMID
5-deoxyadenosine nuclosidase | 5-Deoxyadenosine + H2O → 5-deoxyribose + Adenine | cytosol | - | - | -
Trans-aconitate methyltransferase | trans-Aconitate + S-Adenosyl-L-methionine → E-3-carboxy-2-pentenedioate 6-methyl ester + S-Adenosyl-L-homocysteine | cytosol | 2.1.1.144 | Escherichia_coli_536A__.RAST.CDS.3918 | -
acetylornithine transaminase | N(2)-acetyl-L-ornithine + 2-Oxoglutarate ⇌ 2-acetamido-5-oxopentanoate + L-glutamate | cytosol | 2.6.1.11 | 562.374.3641_7.peg | -
glutamate 5-kinase | ATP + L-glutamate → ADP + L-Glutamate 5-phosphate | cytosol | 2.7.2.11 | 562.374.1371.peg | -
Glutamate-5-semialdehyde dehydrogenase, reversible | L-Glutamate 5-phosphate + H+ + NADPH ⇌ L-Glutamate 5-semialdehyde + NADP+ + phosphate | cytosol | 1.2.1.41 | Escherichia_coli_536A__.RAST.CDS.775 | -
ornithine transacetylase | N(2)-acetyl-L-ornithine + L-glutamate ⇌ N-acetyl-L-glutamate(2-) + Ornithine | cytosol | 2.3.1.35 | 562.374.3640.peg | -
acetylglutamate kinase | N-acetyl-L-glutamate(2-) + ATP → N-acetyl-L-gamma-glutamyl phosphate(3-) + ADP | cytosol | 2.7.2.8 | Escherichia_coli_536A__.RAST.CDS.90 | -
Adenosylmethionine Decarboxylase | S-Adenosyl-L-methionine + H+ → S-Adenosylmethioninamine + CO2 | cytosol | 4.1.1.50 | Escherichia_coli_536A__.RAST.CDS.565 | -
allophanate hydrolase | Allophanate + H2O + 3 H+ → 2 CO2 + 2 Ammonium | cytosol | 3.5.1.54 | Escherichia_coli_536A__.RAST.CDS.4848 and Escherichia_coli_536A__.RAST.CDS.4849 | -
amidase | 4-Guanidinobutanamide + H2O → 4-Guanidinobutanoate + Ammonium | cytosol | 3.5.1.4 | Escherichia_coli_536A__.RAST.CDS.3669 | -
amidase | H2O + 2-Phenylacetamide → Ammonium + phenylacetate | cytosol | 3.5.1.4 | Escherichia_coli_536A__.RAST.CDS.3669 | -
amidase | Acetamide + H2O → Acetate + Ammonium | cytosol | 3.5.1.4 | Escherichia_coli_536A__.RAST.CDS.3669 | -
amidase | Acrylamide + H2O → acrylate + Ammonium | cytosol | 3.5.1.4 | Escherichia_coli_536A__.RAST.CDS.3669 | -
arginine decarboxylase | L-arginine + H+ → agmatinium(2+) + CO2 | cytosol | 4.1.1.19 | Escherichia_coli_536A__.RAST.CDS.1649 or Escherichia_coli_536A__.RAST.CDS.2623 | -
agmatinase | agmatinium(2+) + H2O → Putrescine + Urea | cytosol | 3.5.3.11 | Escherichia_coli_536A__.RAST.CDS.2625 | -
Putrescine Transaminase | 2-Oxoglutarate + Putrescine → 4-Aminobutanal + L-glutamate | cytosol | 2.6.1.29 | Escherichia_coli_536A__.RAST.CDS.3596 | -
Arginine succinyltransferase | L-arginine + Succinyl-CoA → CoA + H+ + N2-Succinyl-L-arginine | cytosol | 2.3.1.109 | Escherichia_coli_536A__.RAST.CDS.2171 | -
Succinylarginine dihydrolase | 2 H2O + 2 H+ + N2-Succinyl-L-arginine → CO2 + 2 Ammonium + N2-Succinyl-L-ornithine | cytosol | 2.6.1.69 | Escherichia_coli_536A__.RAST.CDS.2169 | -
Succinylornithine transaminase | 2-Oxoglutarate + N2-Succinyl-L-ornithine → L-glutamate + N2-Succinyl-L-glutamate 5-semialdehyde | cytosol | 2.6.1.81 | Escherichia_coli_536A__.RAST.CDS.2172 | -
Succinylglutamic semialdehyde dehydrogenase | H2O + NAD+ + N2-Succinyl-L-glutamate 5-semialdehyde → 2 H+ + NADH + N2-Succinyl-L-glutamate | cytosol | 1.2.1.71 | Escherichia_coli_536A__.RAST.CDS.2170 | -
Succinylglutamate desuccinylase | H2O + N2-Succinyl-L-glutamate → L-glutamate + Succinate | cytosol | 3.5.1.96 | Escherichia_coli_536A__.RAST.CDS.2168 | -
Carbamate kinase | ATP + CO2 + Ammonium → ADP + Carbamoyl phosphate + 2 H+ | cytosol | - | Escherichia_coli_536A__.RAST.CDS.5157 or Escherichia_coli_536A__.RAST.CDS.3048 | -
L-Erythro-4-Hydroxyglutamate:2-Oxoglutarate Aminotransferase | 2-Oxoglutarate + erythro-4-hydroxy-L-glutamate(1-) → 4-hydroxy-2-oxoglutarate(2-) + L-glutamate | cytosol | 2.6.1.1 | Escherichia_coli_536A__.RAST.CDS.4172 | -
2-dehydro-3-deoxy-phosphogluconate aldolase | 4-hydroxy-2-oxoglutarate(2-) ⇌ glyoxylate + Pyruvate | cytosol | 4.1.2.14 | Escherichia_coli_536A__.RAST.CDS.2282 and Escherichia_coli_536A__.RAST.CDS.2282 | -
gamma-glutamyl-gamma aminobutyric acid dehydrogenase | gamma-glutamyl-gamma-butyraldehyde + H2O + NADP+ ⇌ gamma-glutamyl-gamma aminobutyric acid + 2 H+ + NADPH | cytosol | 1.2.1.- | Escherichia_coli_536A__.RAST.CDS.3197 | -
Gamma-glutamyl-gamma aminobutyric acid dehydrogenase, NAD | gamma-glutamyl-gamma-butyraldehyde + H2O + NAD+ ⇌ gamma-glutamyl-gamma aminobutyric acid + 2 H+ + NADH | cytosol | 1.2.1.- | Escherichia_coli_536A__.RAST.CDS.3197 | -
methylthioadenosine nucleosidase | 5-Methylthioadenosine + H2O → 5-Methylthio-D-ribose + Adenine | cytosol | 3.2.2.16 | Escherichia_coli_536A__.RAST.CDS.525 and Escherichia_coli_536A__.RAST.CDS.525 | -
5-methylthioribose kinase | 5-Methylthio-D-ribose + ATP → 5-Methylthio-5-deoxy-D-ribose 1-phosphate + ADP + H+ | cytosol | 2.7.1.100 | Escherichia_coli_536A__.RAST.CDS.5111 | -
5-Methylthioribose-1-Phosphate Isomerase | 5-Methylthio-5-deoxy-D-ribose 1-phosphate ⇌ 5-Methylthio-5-deoxy-D-ribulose 1-phosphate | cytosol | 5.3.1.23 | Escherichia_coli_536A__.RAST.CDS.5110 | -
L-ProlineNADP+ 5-oxidoreductase | NADP+ + L-proline ⇌ 1-Pyrroline-5-carboxylate + 2 H+ + NADPH | cytosol | 1.5.1.2 | Escherichia_coli_536A__.RAST.CDS.3528 | -
L-ProlineNAD+ 5-Oxidoreductase | NAD+ + L-proline → 1-Pyrroline-5-carboxylate + 2 H+ + NADH | cytosol | 1.5.1.2, 1.5.99.8 | Escherichia_coli_536A__.RAST.CDS.3528 | -
Proline Dehydrogenase | FAD + L-proline → 1-Pyrroline-5-carboxylate + FADH2 + H+ | cytosol | 1.5.-.-, 1.5.99.8 | Escherichia_coli_536A__.RAST.CDS.1468 | -
Proline dehydrogenase (trans-4-Hydroxy-L-proline) | trans-4-hydroxy-L-proline + FAD ⇌ L-1-Pyrroline-3-hydroxy-5-carboxylate + FADH2 + H+ | cytosol | 1.5.99.8 | Escherichia_coli_536A__.RAST.CDS.1468 | -
Glutathionylspermidine amidase | Glutathionylspermidine + H2O → Reduced glutathione + Spermidine | cytosol | 3.5.1.78 | Escherichia_coli_536A__.RAST.CDS.453 | -
Glutathionylspermidine synthetase | ATP + Reduced glutathione + Spermidine → ADP + Glutathionylspermidine + H+ + phosphate | cytosol | 6.3.1.8 | Escherichia_coli_536A__.RAST.CDS.453 | -
Spermidine acetyltransferase | Acetyl-CoA + Spermidine → N(1)-acetylspermidinium(2+) + CoA + H+ | cytosol | 2.3.1.57 | Escherichia_coli_536A__.RAST.CDS.4297 | -
Spermidine acetyltransferase (N8) | Acetyl-CoA + Spermidine → CoA + H+ + N(8)-acetylspermidinium(2+) | cytosol | 2.3.1.57, 2.6.1.29 | Escherichia_coli_536A__.RAST.CDS.4297 | -

Subsystem: Arginine and proline metabolism